A KEGG organism pathway
Organism: Vulpes lagopus (Arctic fox) (Eukaryotes > Animals > Mammals > Carnivora)
Derived from the reference map by orthology, which does not show that the pathway is active here.

## Interactions and regulation (reference wiring, genes placed by orthology)
  Key: -> activation, -| inhibition, => induced expression, =| repressed expression, --- binding, -+- dissociation, ..> indirect effect, -/- lost interaction, ... state change.
  Calcium cation -> CASR
  CASR -> GNAI1/GNAI3/GNAI2; GNAQ/GNA11
  GNAI1/GNAI3/GNAI2 -| ADCY1 group (ADCY1, ADCY2, ADCY3, ADCY4, ADCY5, ADCY6, ADCY7, ADCY8, ADCY9, 121492610 [ADCY1])
  ADCY1 group -> 3',5'-Cyclic AMP
  GNAQ/GNA11 -> PLCB3 group (PLCB3, PLCB2, PLCB1, PLCB4)
  PLCB3 group -> D-myo-Inositol 1,4,5-trisphosphate
  D-myo-Inositol 1,4,5-trisphosphate -> ITPR1/ITPR2/ITPR3
  GCM1/GCM2/121477573 [GCM] => PTH
  MAFB => PTH
  GATA3 => PTH
  SP1 => PTH
  FGF23 -> FGFR1
  FGFR1 --- KL
  Calcitriol -> VDR
  VDR =| PTH
  MAPK1/MAPK3 -> EGR1
  EGR1 =| PTH
  the complex of FGFR1 + KL -> MAPK1/MAPK3 (indirect effect)
  MAPK1/MAPK3 -> SGK1 (phosphorylation)
  MAPK1/MAPK3 -| 121491053 [CYP27B1] (indirect effect)
  MAPK1/MAPK3 -> 121477768 [CYP24A1] (indirect effect)
  SGK1 -> WNK4 group (WNK4, WNK1, WNK3, WNK2); NHERF1 (phosphorylation)
  WNK4 group -> TRPV5; STK39/OXSR1 (phosphorylation)
  STK39/OXSR1 -> SLC12A3 (phosphorylation)
  Calcium cation -> PRKCA/PRKCB/PRKCG
  PRKCA/PRKCB/PRKCG -> TRPV5; NHERF1 (phosphorylation)
  SLC34A3/SLC34A1/SLC34A2 --- NHERF1
  PTH -> PTH1R
  PTH1R -> ARRB1/ARRB2; GNAQ/GNA11; 121477898 [GNAS]/121477899 [GNAS]; GNA12/GNA13; GNAI1/GNAI3/GNAI2
  PLCB3 group -> Diacylglycerol
  Diacylglycerol -> PRKCA/PRKCB/PRKCG
  GNA12/GNA13 -> ARHGEF1/ARHGEF11/AKAP13
  ARHGEF1/ARHGEF11/AKAP13 -> RHOA
  RHOA -> PLD1/PLD2
  121477898 [GNAS]/121477899 [GNAS] -> ADCY1 group
  3',5'-Cyclic AMP -> PRKACB/PRKACA
  PRKACB/PRKACA -> 121491053 [CYP27B1] (indirect effect)
  PRKACB/PRKACA -| 121477768 [CYP24A1]; MEF2A/MEF2C/MEF2D (indirect effect)
  PRKACB/PRKACA -> TRPV5; NHERF1; NACA; CREB1 group (CREB1, ATF2, CREB3L4, CREB3L2, CREB3, CREB3L3, CREB3L1, ATF4, CREB5, ATF6B); RUNX2 (phosphorylation)
  PRKACB/PRKACA => NR4A2 (indirect effect)
  NR4A2 => FGF23
  MEF2A/MEF2C/MEF2D => SOST
  RUNX2 => MMP13
  CREB1 group => TNFSF11; BCL2; CDKN1A; FOS
  ARRB1/ARRB2 -> ARAF/BRAF/RAF1
  ARAF/BRAF/RAF1 -> MAP2K1 (phosphorylation)
  MAP2K1 -> MAPK1/MAPK3 (phosphorylation)
  GNAI1/GNAI3/GNAI2 -> MMP14 group (MMP14, MMP15, MMP16, MMP17, MMP24, MMP25)
  MMP14 group -> HBEGF
  HBEGF -> EGFR
  EGFR -> MAPK1/MAPK3 (indirect effect)
  PTHLH -> PTH1R
  the complex of NACA + JUND => BGLAP; LRP6/LRP5
  FOS --- RUNX2

## Genes
  PLD1 (121477350): phospholipase D1 isoform X1 [K01115; EC 3.1.4.4]
  PLD2 (121500703): phospholipase D2 [K01115; EC 3.1.4.4]
  BCL2 (121481811): apoptosis regulator Bcl-2 isoform X1 [K02161]
  PRKCA (121473288): protein kinase C alpha type isoform X1 [K02677; EC 2.7.11.13]
  LRP6 (121479920): low-density lipoprotein receptor-related protein 6 [K03068]
  LRP5 (121501656): low-density lipoprotein receptor-related protein 5 isoform X1 [K03068]
  NACA (121491229): nascent polypeptide-associated complex subunit alpha [K03626]
  PRKACB (121486651): cAMP-dependent protein kinase catalytic subunit beta isoform X1 [K04345; EC 2.7.11.11]
  PRKACA (121495416): cAMP-dependent protein kinase catalytic subunit alpha [K04345; EC 2.7.11.11]
  GNA12 (121487216): guanine nucleotide-binding protein subunit alpha-12 [K04346]
  EGFR (121471236): epidermal growth factor receptor [K04361; EC 2.7.10.1]
  FGFR1 (121489119): fibroblast growth factor receptor 1 isoform X1 [K04362; EC 2.7.10.1]
  BRAF (121489076): serine/threonine-protein kinase B-raf isoform X1 [K04365; EC 2.7.11.1]
  RAF1 (121494281): RAF proto-oncogene serine/threonine-protein kinase isoform X1 [K04366; EC 2.7.11.1]
  MAP2K1 (121484067): dual specificity mitogen-activated protein kinase kinase 1 isoform X1 [K04368; EC 2.7.12.2]
  MAPK1 (121475510): mitogen-activated protein kinase 1 [K04371; EC 2.7.11.24]
  MAPK3 (121486545): mitogen-activated protein kinase 3 [K04371; EC 2.7.11.24]
  ATF4 (121492052): cyclic AMP-dependent transcription factor ATF-4 [K04374]
  FOS (121493811): proto-oncogene c-Fos [K04379]
  ARRB1 (121476058): beta-arrestin [K04439]
  ARRB2 (121501027): beta-arrestin [K04439]
  JUND (121495943): transcription factor jun-D [K04449]
  ATF2 (121501564): cyclic AMP-dependent transcription factor ATF-2 isoform X1 [K04450]
  MEF2C (121490139): MADS-box transcription enhancer factor 2C [K04454]
  RHOA (121494185): transforming protein RhoA [K04513]
  PTH1R (121495290): parathyroid hormone receptor 1 [K04585]
  CASR (121485228): calcium-sensing receptor [K04612]
  GNAI1 (121471255): guanine nucleotide-binding protein G(i) subunit alpha-1 [K04630]
  GNAI3 (121487463): guanine nucleotide-binding protein G(i) subunit alpha-3 [K04630]
  GNAI2 (121495419): guanine nucleotide-binding protein G(i) subunit alpha-2 [K04630]
  121477898: guanine nucleotide-binding protein G(s) subunit alpha isoform X1 [K04632]
  121477899: neuroendocrine secretory protein 55 [K04632]
  GNAQ (121484745): guanine nucleotide-binding protein G(q) subunit alpha [K04634]
  GNA11 (121495327): guanine nucleotide-binding protein subunit alpha-11 [K04635]
  GNA13 (121473119): guanine nucleotide-binding protein subunit alpha-13 [K04639]
  SP1 (121479904): transcription factor Sp1 isoform X1 [K04684]
  ITPR1 (121495032): inositol 1,4,5-trisphosphate receptor type 1 isoform X1 [K04958]
  ITPR2 (121479635): inositol 1,4,5-trisphosphate receptor type 2 isoform X1 [K04959]
  ITPR3 (121479576): inositol 1,4,5-trisphosphate receptor type 3 isoform X1 [K04960]
  TRPV5 (121489003): transient receptor potential cation channel subfamily V member 5 [K04974]
  PTH (121475965): parathyroid hormone [K05261]
  TNFSF11 (121477078): tumor necrosis factor ligand superfamily member 11 [K05473]
  PLCB3 (121472045): 1-phosphatidylinositol 4,5-bisphosphate phosphodiesterase beta-3 [K05858; EC 3.1.4.11]
  PLCB2 (121476506): 1-phosphatidylinositol 4,5-bisphosphate phosphodiesterase beta-2 isoform X1 [K05858; EC 3.1.4.11]
  PLCB1 (121477755): 1-phosphatidylinositol 4,5-bisphosphate phosphodiesterase beta-1 isoform X1 [K05858; EC 3.1.4.11]
  PLCB4 (121478236): 1-phosphatidylinositol 4,5-bisphosphate phosphodiesterase beta-4 isoform X1 [K05858; EC 3.1.4.11]
  CREB1 (121480493): cyclic AMP-responsive element-binding protein 1 isoform X1 [K05870]
  CDKN1A (121473591): cyclin-dependent kinase inhibitor 1 [K06625]
  121477768: 1,25-dihydroxyvitamin D(3) 24-hydroxylase, mitochondrial [K07436; EC 1.14.15.16]
  121491053: 25-hydroxyvitamin D-1 alpha hydroxylase, mitochondrial [K07438; EC 1.14.15.18]
  MMP14 (121493160): matrix metalloproteinase-14 [K07763; EC 3.4.24.80]
  MMP13 (121500393): matrix metalloproteinase-13 (collagenase 3) [K07994; EC 3.4.24.-]
  MMP15 (121497913): matrix metalloproteinase-15 (membrane-inserted) [K07995; EC 3.4.24.-]
  MMP16 (121499110): matrix metalloproteinase-16 [K07996; EC 3.4.24.-]
  MMP17 (121475784): matrix metalloproteinase-17 (membrane-inserted) [K07997; EC 3.4.24.-]
  MMP24 (121477840): matrix metalloproteinase-24 (membrane-inserted) [K08002; EC 3.4.24.-]
  MMP25 (121488242): matrix metalloproteinase-25 (membrane-inserted) [K08003; EC 3.4.24.-]
  ADCY1 (121490100): adenylate cyclase type 1 [K08041; EC 4.6.1.1]
  121492610: LOW QUALITY PROTEIN: adenylate cyclase type 1-like [K08041; EC 4.6.1.1]
  ADCY2 (121477531): adenylate cyclase type 2 [K08042; EC 4.6.1.1]
  ADCY3 (121491160): adenylate cyclase type 3 [K08043; EC 4.6.1.1]
  ADCY4 (121493259): adenylate cyclase type 4 isoform X1 [K08044; EC 4.6.1.1]
  ADCY5 (121501047): adenylate cyclase type 5 isoform X1 [K08045; EC 4.6.1.1]
  ADCY6 (121479760): adenylate cyclase type 6 isoform X1 [K08046; EC 4.6.1.1]
  ADCY7 (121497930): adenylate cyclase type 7 isoform X1 [K08047; EC 4.6.1.1]
  ADCY8 (121498514): adenylate cyclase type 8 isoform X1 [K08048; EC 4.6.1.1]
  ADCY9 (121486234): adenylate cyclase type 9 [K08049; EC 4.6.1.1]
  HBEGF (121498167): proheparin-binding EGF-like growth factor isoform X1 [K08523]
  RXRA (121472690): retinoid X receptor alpha [K08524]
  RXRB (121498240): retinoid X receptor beta [K08525]
  RXRG (121472088): retinoid X receptor gamma [K08526]
  VDR (121480010): vitamin D3 receptor [K08539]
  NR4A2 (121501333): nuclear receptor subfamily 4 group A member 2 [K08558]
  STK39 (121471815): STE20/SPS1-related proline-alanine-rich protein kinase isoform X1 [K08835; EC 2.7.11.1]
  OXSR1 (121478663): serine/threonine-protein kinase OSR1 isoform X1 [K08835; EC 2.7.11.1]
  ARAF (121483180): serine/threonine-protein kinase A-Raf isoform X1 [K08845; EC 2.7.11.1]
  WNK4 (121473324): serine/threonine-protein kinase WNK4 isoform X1 [K08867; EC 2.7.11.1]
  WNK1 (121480206): serine/threonine-protein kinase WNK1 isoform X1 [K08867; EC 2.7.11.1]
  WNK3 (121482840): serine/threonine-protein kinase WNK3 isoform X1 [K08867; EC 2.7.11.1]
  WNK2 (121484571): serine/threonine-protein kinase WNK2 isoform X1 [K08867; EC 2.7.11.1]
  MAFB (121478366): transcription factor MAFB [K09036]
  CREB5 (121474745): cyclic AMP-responsive element-binding protein 5 isoform X1 [K09047]
  CREB3L4 (121484743): cyclic AMP-responsive element-binding protein 3-like protein 4 isoform X1 [K09048]
  CREB3L2 (121489094): cyclic AMP-responsive element-binding protein 3-like protein 2 [K09048]
  CREB3 (121494424): cyclic AMP-responsive element-binding protein 3 isoform X1 [K09048]
  CREB3L3 (121494648): cyclic AMP-responsive element-binding protein 3-like protein 3 [K09048]
  CREB3L1 (121501517): cyclic AMP-responsive element-binding protein 3-like protein 1 [K09048]
  ATF6B (121500790): cyclic AMP-dependent transcription factor ATF-6 beta isoform X1 [K09049]
  EGR1 (121496038): early growth response protein 1 [K09203]
  MEF2A (121489841): MADS-box transcription enhancer factor 2A [K09260]
  MEF2D (121489970): MADS-box transcription enhancer factor 2D [K09262]
  RUNX2 (121488278): runt-related transcription factor 2 [K09278]
  ARHGEF1 (121484950): Rho guanine nucleotide exchange factor 1 [K12330]
  ARHGEF11 (121485636): Rho guanine nucleotide exchange factor 11 [K12331]
  PDE4A (121495292): cAMP-specific 3',5'-cyclic phosphodiesterase 4A isoform X1 [K13293; EC 3.1.4.53]
  PDE4C (121495843): cAMP-specific 3',5'-cyclic phosphodiesterase 4C isoform X1 [K13293; EC 3.1.4.53]
  PDE4D (121496801): cAMP-specific 3',5'-cyclic phosphodiesterase 4D isoform X1 [K13293; EC 3.1.4.53]
  PDE4B (121500058): cAMP-specific 3',5'-cyclic phosphodiesterase 4B isoform X1 [K13293; EC 3.1.4.53]
  SGK1 (121484830): serine/threonine-protein kinase Sgk1 isoform X1 [K13302; EC 2.7.11.1]
  NHERF1 (121473330): Na(+)/H(+) exchange regulatory cofactor NHE-RF1 [K13365]
  SLC12A3 (121497115): solute carrier family 12 (sodium/chloride transporter), member 3 [K14426]
  SLC34A3 (121472561): solute carrier family 34 (sodium-dependent phosphate cotransporter) [K14683]
  SLC34A1 (121487273): solute carrier family 34 (sodium-dependent phosphate cotransporter) [K14683]
  SLC34A2 (121488947): solute carrier family 34 (sodium-dependent phosphate cotransporter) [K14683]
  KL (121497704): klotho [K14756; EC 3.2.1.31]
  AKAP13 (121489182): A-kinase anchor protein 13 [K16529]
  SOST (121472684): sclerostin [K16834]
  GATA3 (121498138): LOW QUALITY PROTEIN: trans-acting T-cell-specific transcription factor GATA-3 [K17895]
  PRKCB (121487652): protein kinase C beta type isoform X1 [K19662; EC 2.7.11.13]
  PRKCG (121480810): protein kinase C gamma type [K19663; EC 2.7.11.13]
  121477573: chorion-specific transcription factor GCM [K21598]
  GCM1 (121492228): chorion-specific transcription factor GCM [K21598]
  GCM2 (121500834): chorion-specific transcription factor GCM [K21598]
  FGF23 (121480100): fibroblast growth factor 23 [K22428]
  PTHLH (121479713): parathyroid hormone-related hormone [K22608]
  BGLAP (121485458): osteocalcin [K22609]

The pathway described above: Parathyroid hormone synthesis, secretion and action - Vulpes lagopus (Arctic fox)
KEGG pathway vlg04928
Class: Organismal Systems > Endocrine system
